One subsystem of EMBL GEMs Zhouia amylolytica CGMCC 1 6114, a genome-scale metabolic model of Zhouia amylolytica CGMCC 1 6114: 7 reactions and 5 genes.
The model file names no subsystems; reactions are grouped by the subsystem or pathway that their identifiers have in BiGG, VMH, KEGG or MetaCyc, so a group may be only a fragment of its pathway.

1. Acyl Carrier Protein Synthase, EC 3.6.1.-
   CoA + H2O -> 2 H+ + Pantetheine 4'-phosphate + Adenosine 3',5'-bisphosphate  (cytosol)
   Genes: WP_038262128.1

2. Oxygen Independent coproporphyrinogen-III oxidase
   2 S-Adenosyl-L-methionine + Coproporphyrinogen III + 2 NADPH + 2 Ferredoxin (oxidized form 4:2) -> 2 CO2 + 2 5'-Deoxyadenosine + 2 H+ + 2 L-Methionine + 2 NADP+ + Protoporphyrinogen IX + 2 Ferredoxin (reduced form 4:2)  (cytosol)
   Genes: WP_074980007.1

3. Protoporphyrinogen oxidase (anaerobic, menaquinone)
   3 Menaquinone 8 + Protoporphyrinogen IX -> 3 Menaquinol 8 + Protoporphyrin  (cytosol)
   Genes: WP_038260573.1

4. Hydroxymethylpyrimidine kinase (CTP)
   4-Amino-5-hydroxymethyl-2-methylpyrimidine + CTP -> 4-Amino-2-methyl-5-phosphomethylpyrimidine + CDP + H+  (cytosol)
   Genes: WP_074979801.1

5. Hydroxymethylpyrimidine kinase (UTP)
   4-Amino-5-hydroxymethyl-2-methylpyrimidine + UTP -> 4-Amino-2-methyl-5-phosphomethylpyrimidine + H+ + UDP  (cytosol)
   Genes: WP_074979801.1

6. Hydroxymethylpyrimidine kinase (GTP)
   4-Amino-5-hydroxymethyl-2-methylpyrimidine + GTP -> 4-Amino-2-methyl-5-phosphomethylpyrimidine + GDP + H+  (cytosol)
   Genes: WP_074979801.1

7. Phosphopantothenate-cysteine ligase, EC 6.3.2.5
   D-4'-Phosphopantothenate + CTP + L-Cysteine -> N-((R)-4-Phosphopantothenoyl)-L-cysteine + CDP + H+ + Phosphate  (cytosol)
   Genes: WP_074977292.1

Subsystem: Vitamins and Cofactor Biosynthesis